One subsystem of EMBL GEMs Pontibacter korlensis X14 1T, a genome-scale metabolic model of Pontibacter korlensis X14 1T: 4 reactions and 2 genes.
The model file names no subsystems; reactions are grouped by the subsystem or pathway that their identifiers have in BiGG, VMH, KEGG or MetaCyc, so a group may be only a fragment of its pathway.

1. 3-hydroxyacyl-CoA dehydratase (3-hydroxyisobutyryl-CoA) (mitochondria), EC 4.2.1.17
   H2O + 2-Methylprop-2-enoyl-CoA -> (S)-3-Hydroxyisobutyryl-CoA  (cytosol)

2. 2 Methylprop 2 enoyl CoA  2 Methylbut 2 enoyl CoA, EC 4.2.1.17
   H2O + Trans-2-Methylbut-2-enoyl-CoA <-> (S)-3-Hydroxy-2-methylbutyryl-CoA  (cytosol)

3. 3 hydroxyacyl CoA dehydrogenase  2 Methylacetoacetyl CoA, EC 1.1.1.35
   Nicotinamide adenine dinucleotide + (S)-3-Hydroxy-2-methylbutyryl-CoA <-> H+ + Nicotinamide adenine dinucleotide - reduced + 2-Methyl-3-acetoacetyl-CoA  (cytosol)
   Genes: WP_046309347.1

4. 2-Methylacetyl-CoA thiolase, EC 2.3.1.9
   Coenzyme A + 2-Methyl-3-acetoacetyl-CoA -> Acetyl-CoA + Propanoyl-CoA  (cytosol)
   Genes: WP_046309345.1

Subsystem: Valine, leucine and isoleucine degradation